# Ruminococcus callidus ATCC 27760

Carbohydrate-active enzymes of this genome, by CAZy family (locus or protein name [GenBank protein]).
Taxonomy ID: 40519
Lineage: cellular organisms; Bacteria; Bacillati; Bacillota; Clostridia; Eubacteriales; Oscillospiraceae; Ruminococcus
Glycoside Hydrolases (GH) in 69 proteins; GlycosylTransferases (GT) in 25 proteins; Polysaccharide Lyases (PL) in 6 proteins; Carbohydrate Esterases (CE) in 3 proteins; Carbohydrate-Binding Modules (CBM) in 30 proteins

GH1 (1): ACPB69_05750 [XRF66394.1]
GH2 (2): ACPB69_02430 [XRF65774.1]; ACPB69_08135 [XRF64061.1]
GH3 (2): ACPB69_01980 [XRF65687.1]; ACPB69_00790 [XRF65472.1]
GH5 (10): ACPB69_09680 [XRF64352.1]; ACPB69_07765 [XRF63990.1]; ACPB69_05335 [XRF66320.1]; ACPB69_00410 [XRF65396.1]; ACPB69_03305 [XRF65933.1]; ACPB69_14385 [XRF65247.1]; ACPB69_10765 [XRF64562.1]; ACPB69_07880 [XRF64010.1]; ACPB69_05395 [XRF66332.1]; ACPB69_01370 [XRF65577.1]
GH5+CBM23 (1): ACPB69_09625 [XRF64341.1]
GH9 (1): ACPB69_03915 [XRF66053.1]
GH9+CBM3 (4): ACPB69_01700 [XRF65642.1]; ACPB69_07225 [XRF66665.1]; ACPB69_12295 [XRF64841.1]; ACPB69_02585 [XRF65802.1]
GH9+CBM79 (1): ACPB69_13110 [XRF64999.1]
GH10+CBM22+CEnc (1): ACPB69_10925 [XRF64593.1]
GH13 (4): ACPB69_14250 [XRF65220.1]; ACPB69_14435 [XRF65257.1]; ACPB69_10845 (GtfA) [XRF64577.1]; ACPB69_10935 [XRF64594.1]
GH24 (1): ACPB69_01415 [XRF65586.1]
GH25 (3): ACPB69_04960 [XRF66252.1]; ACPB69_13315 [XRF65038.1]; ACPB69_14400 [XRF65250.1]
GH26 (2): ACPB69_03405 [XRF65952.1]; ACPB69_10910 (fragment) [XRF64590.1]
GH30+CBM22 (1): ACPB69_10790 [XRF64567.1]
GH31 (2): ACPB69_06130 [XRF66466.1]; ACPB69_14760 (YicI) [XRF65318.1]
GH32 (2): ACPB69_04390 [XRF66142.1]; ACPB69_10860 [XRF64580.1]
GH36 (1): ACPB69_03775 [XRF66025.1]
GH43 (1): ACPB69_04035 [XRF66076.1]
GH43+CBM91 (1): ACPB69_02910 [XRF65865.1]
GH43+CBM91+CBM22 (1): ACPB69_07270 [XRF66673.1]
GH44+CBM76 (1): ACPB69_06195 [XRF66478.1]
GH48 (1): ACPB69_03080 [XRF65891.1]
GH53 (1): ACPB69_07280 [XRF66675.1]
GH59 (1): ACPB69_05320 [XRF66317.1]
GH74 (2): ACPB69_01705 [XRF65643.1]; ACPB69_14405 [XRF65251.1]
GH77 (1): ACPB69_01615 (MalQ) [XRF65626.1]
GH94 (2): ACPB69_13775 [XRF65127.1]; ACPB69_00775 [XRF65469.1]
GH95 (1): ACPB69_03400 [XRF65951.1]
GH130 (2): ACPB69_09630 [XRF64342.1]; ACPB69_09640 [XRF64344.1]
GH190 (1): ACPB69_01735 [XRF65649.1]
GHnc (1): ACPB69_13720 [XRF65116.1]
GT2 (5): ACPB69_08020 [XRF64038.1]; ACPB69_02450 [XRF65778.1]; ACPB69_10745 [XRF64558.1]; ACPB69_01150 [XRF65535.1]; ACPB69_12340 [XRF64850.1]
GT4 (7): ACPB69_13975 [XRF65167.1]; ACPB69_00795 [XRF65473.1]; ACPB69_01135 [XRF65532.1]; ACPB69_01130 [XRF65531.1]; ACPB69_01140 [XRF65533.1]; ACPB69_14570 [XRF65282.1]; ACPB69_13980 [XRF65168.1]
GT5 (2): ACPB69_12245 [XRF64832.1]; ACPB69_04290 (GlgA) [XRF66123.1]
GT8 (1): ACPB69_12650 [XRF64912.1]
GT28 (1): ACPB69_02180 (MurG) [XRF65724.1]
GT35 (2): ACPB69_01620 [XRF66690.1]; ACPB69_14430 [XRF65256.1]
GT51 (1): ACPB69_08120 [XRF64058.1]
GT111 (1): ACPB69_14565 [XRF65281.1]
GT113 (1): ACPB69_14590 [XRF65286.1]
GT119 (2): ACPB69_02175 (FtsW) [XRF65723.1]; ACPB69_05650 (fragment) [XRF66708.1]
GT125 (1): ACPB69_14595 [XRF65287.1]
GTnc (1): ACPB69_13915 [XRF65155.1]
PL1+PL9 (1): ACPB69_03335 [XRF65939.1]
PL11+CBM13+CBM13 (1): ACPB69_13590 [XRF65091.1]
PL31 (1): ACPB69_08615 [XRF64150.1]
CE3 (1): ACPB69_06185 [XRF66476.1]
CE4 (1): ACPB69_01020 [XRF65509.1]
CBM4+GH9 (1): ACPB69_13105 [XRF64998.1]
CBM4+GH9+GH16 (1): ACPB69_10065 (BglS) [XRF64425.1]
CBM13+PL1+CBM13+CBM13 (2): ACPB69_07250 [XRF66669.1]; ACPB69_04075 [XRF66084.1]
CBM22+CBM22+GH10+CBM9 (1): ACPB69_12070 [XRF64800.1]
CBM22+GH10 (1): ACPB69_02440 [XRF65776.1]
CBM22+GH10+CBM22+GH43+CBM6 (1): ACPB69_10780 [XRF64565.1]
CBM35+GH26 (2): ACPB69_05595 [XRF66707.1]; ACPB69_03870 [XRF66044.1]
CBM35+GH26+CBM78 (1): ACPB69_09960 [XRF64404.1]
CBM48+GH13 (2): ACPB69_12230 (GlgB) [XRF64829.1]; ACPB69_13235 (GlgB) [XRF65024.1]
CBM79 (1): ACPB69_03310 [XRF65934.1]
CBM79+CBM79+GH5 (1): ACPB69_12870 [XRF64953.1]